Organism: Shewanella algae. Proteins placed by automatic annotation (unreviewed entries).

Member: tRNA (guanine(46)-N(7))-methyltransferase (EC 2.1.1.33). Genes: trmB (NCTC10738_00236, A0A379YM62)
  guanosine(46) in tRNA + S-adenosyl-L-methionine = N(7)-methylguanosine(46) in tRNA + S-adenosyl-L-homocysteine [RHEA:42708]

Pathway: N(7)-methylguanine-tRNA biosynthesis (trna modification) in Shewanella algae.
